# Ghrh
Organism: Rattus norvegicus
Protein name: Somatoliberin

Receptors in cell-cell communication lists:
1. Ghrhr (Growth hormone-releasing hormone receptor): listed by ConnectomeDB2025; inferred from the human pair; PMID 1333056, 7680413
2. Ghsr (Growth hormone secretagogue receptor type 1): listed by ConnectomeDB2025; inferred from the human pair; PMID 19088192